Lipoprotein biosynthesis (diacylglyceryl transfer) in Calycomorphotria hydatis

Class: Protein modification. Proteins placed by automatic annotation (unreviewed entries).

Member: phosphatidylglycerol--prolipoprotein diacylglyceryl transferase (EC 2.5.1.145). Genes: lgt_2 (V22_34220, A0A517TCR2)
  L-cysteinyl-[prolipoprotein] + a 1,2-diacyl-sn-glycero-3-phospho-(1'-sn-glycerol) = an S-1,2-diacyl-sn-glyceryl-L-cysteinyl-[prolipoprotein] + sn-glycerol 1-phosphate + H(+) [RHEA:56712]
